Protein lipoylation via exogenous pathway in Pyramidobacter porci

Class: Protein modification. Proteins placed by automatic annotation (unreviewed entries).

Sub-pathway: protein N(6)-(lipoyl)lysine from lipoate
Step 1 of 2: lipoate--protein ligase (EC 6.3.1.20). Genes: FYJ74_08345 (A0A6L5YD82), FYJ74_08185 (A0A6L5YEC6)
  L-lysyl-[lipoyl-carrier protein] + (R)-lipoate + ATP = N(6)-[(R)-lipoyl]-L-lysyl-[lipoyl-carrier protein] + AMP + diphosphate + H(+) [RHEA:49288]
